# Fructose and mannose metabolism - Penaeus japonicus (kuruma prawn)
KEGG pathway pja00051
Organism: Penaeus japonicus (kuruma prawn) (Eukaryotes > Animals > other Arthropods > Crustaceans)
Genes are placed on KEGG's reference pathway by orthology. The organism may not use every step.
Class: Metabolism > Carbohydrate metabolism

GDP-Man biosynthesis, Fru-6P => GDP-Man (module M01000, complete in this genome):
1) D-Fructose 6-phosphate <=> D-Mannose 6-phosphate. D-Mannose 6-phosphate <=> D-Fructose 6-phosphate (R00772, EC 5.3.1.8). Catalysed by mannose-6-phosphate isomerase: Mpi (122253515).
2) D-Mannose 6-phosphate <=> D-Mannose 1-phosphate (R01818, EC 5.4.2.8). Catalysed by phosphomannomutase: Pmm2 (122246249).
3) D-Mannose 1-phosphate => GDP-mannose. GTP + D-Mannose 1-phosphate <=> Diphosphate + GDP-mannose (R00885, EC 2.7.7.13). Catalysed by mannose-1-phosphate guanylyltransferase: Gmppa (122258159).

GDP-L-Fuc biosynthesis, GDP-Man => GDP-L-Fuc (module M01016, complete in this genome):
1) GDP-mannose => GDP-4-dehydro-6-deoxy-D-mannose. GDP-mannose <=> GDP-4-dehydro-6-deoxy-D-mannose + H2O (R00888, EC 4.2.1.47). Catalysed by GDPmannose 4,6-dehydratase: Gmd (122255780).
2) GDP-4-dehydro-6-deoxy-D-mannose => GDP-L-fucose. GDP-L-fucose + NADP+ <=> GDP-4-dehydro-6-deoxy-D-mannose + NADPH + H+ (R05692, EC 1.1.1.271). Catalysed by GDP-L-fucose synthase: Gmer (122256523).

Further reactions:
D-Fructose 6-phosphate => D-Fructose 1,6-bisphosphate. ATP + D-Fructose 6-phosphate <=> ADP + D-Fructose 1,6-bisphosphate (R00756, EC 2.7.1.11). Catalysed by 6-phosphofructokinase 1: Pfk (122244122).
D-Fructose 1,6-bisphosphate => D-Fructose 6-phosphate. D-Fructose 1,6-bisphosphate + H2O <=> D-Fructose 6-phosphate + Orthophosphate (R00762, EC 3.1.3.11). Catalysed by fructose-1,6-bisphosphatase I: fbp (122247671).
D-Fructose 1,6-bisphosphate <=> D-Glyceraldehyde 3-phosphate. D-Fructose 1,6-bisphosphate <=> Glycerone phosphate + D-Glyceraldehyde 3-phosphate (R01068, EC 4.1.2.13). Catalysed by fructose-bisphosphate aldolase, class I: 122256352, 122256353.
D-Glyceraldehyde 3-phosphate <=> Glycerone phosphate (R01015, EC 5.3.1.1). Catalysed by triosephosphate isomerase (TIM): 122249738, 122249740, 122249746.
beta-D-Fructose 2,6-bisphosphate => D-Fructose 6-phosphate. beta-D-Fructose 2,6-bisphosphate + H2O <=> D-Fructose 6-phosphate + Orthophosphate (R00763, EC 3.1.3.46). Catalysed by fructose-2,6-bisphosphatase: 122246394.
D-Fructose => D-Fructose 1-phosphate. ATP + D-Fructose <=> ADP + D-Fructose 1-phosphate (R00866, EC 2.7.1.3). Catalysed by ketohexokinase: 122266729.
D-Fructose 1-phosphate <=> Glycerone phosphate + D-Glyceraldehyde (R02568, EC 4.1.2.13). Catalysed by fructose-bisphosphate aldolase, class I: 122256352, 122256353.
D-Glyceraldehyde => D-Glyceraldehyde 3-phosphate. ATP + D-Glyceraldehyde <=> ADP + D-Glyceraldehyde 3-phosphate (R01059, EC 2.7.1.28). Catalysed by triose/dihydroxyacetone kinase / FAD-AMP lyase (cyclizing): 122264892.
beta-D-Fructose 2,6-bisphosphate => beta-D-Fructose 6-phosphate. beta-D-Fructose 2,6-bisphosphate + H2O <=> beta-D-Fructose 6-phosphate + Orthophosphate (R02731, EC 3.1.3.46). Catalysed by fructose-2,6-bisphosphatase: 122246394.
D-Sorbitol <=> alpha-D-Glucose. D-Sorbitol + NADP+ <=> alpha-D-Glucose + NADPH + H+ (R01787, EC 1.1.1.21). Catalysed by aldehyde reductase: 122262777.
alpha-D-Glucose <=> D-Fructose (R00878, EC 5.3.1.5). Catalysed by xylose isomerase: 122244759, 122252256.
L-Fucose => L-Fucose 1-phosphate. ATP + L-Fucose <=> ADP + L-Fucose 1-phosphate (R03161, EC 2.7.1.52). Catalysed by fucokinase: 122267420.
L-Fucose 1-phosphate <=> GDP-L-fucose. GTP + L-Fucose 1-phosphate <=> Diphosphate + GDP-L-fucose (R01951, EC 2.7.7.30). Catalysed by fucose-1-phosphate guanylyltransferase: 122250078.
L-Fuconate => 2-Dehydro-3-deoxy-L-fuconate. L-Fuconate <=> 2-Dehydro-3-deoxy-L-fuconate + H2O (R03688, EC 4.2.1.68). Catalysed by L-fuconate dehydratase: 122264903.
alpha-L-Fucopyranose <=> beta-L-Fucopyranose (R10764, EC 5.1.3.29). Catalysed by L-fucose mutarotase: 122262352.

Modules complete in this genome:
GDP-L-Fuc biosynthesis, GDP-Man => GDP-L-Fuc (M01016)
GDP-Man biosynthesis, Man => GDP-Man (M01015)
GDP-Man biosynthesis, Fru-6P => GDP-Man (M01000)
